Organism: Ferruginibacter albus KIS38-8, genome GCF_020042285.1 (Bacteroidota); 1 of 27 orthologous groups of one pathway present.

- PilF, Type IV pilus assembly pilotin PilF, contains TPR repeats (COG3063): K9M53_RS04285 (WP_224018330.1, 267 aa), K9M53_RS15895 (WP_224016749.1, 377 aa)
Not found in this genome: EpsS (COG6003), FimT (COG4970), GspC (COG3031), GspD (COG1450), GspE (COG2804), GspF (COG1459), GspL (COG4972), GspM (COG3166), GspN (COG6001), GspO (COG1989), GspO (COG2165), GspS (COG6002), ComE (COG4796), PulJ (COG4795), PilO (COG3167), FimV (COG3170), PilA (COG4969), PilE (COG4968), PilJ (COG6004), PilT (COG2805), PilV (COG4967), PilW (COG4966), PilX (COG4726), PilY1 (COG3419), PilX2 (COG6006), PilY2 (COG6005)

Pathway or system: Type II secretion/Type IV pili.
